A KEGG organism pathway
Organism: Herbaspirillum seropedicae SmR1 (Prokaryotes > Bacteria > Betaproteobacteria > Herbaspirillum)
Genes are placed on KEGG's reference pathway by orthology. The organism may not use every step.

[Reactions]
L-4-Hydroxyphenylglycine + L-Arginine + L-Serine => Nocardicin G. 5 ATP + 3 L-4-Hydroxyphenylglycine + L-Arginine + L-Serine + H2O <=> 5 AMP + 5 Diphosphate + Nocardicin G + L-4-Hydroxyphenylglycyl-L-arginine (R10880). Catalysed by MbtH protein: Hsero_2339.
L-Aspartate => 4-Phospho-L-aspartate. ATP + L-Aspartate <=> ADP + 4-Phospho-L-aspartate (R00480, EC 2.7.2.4). Catalysed by aspartate kinase: lysC (Hsero_2141).
Sulfate => Adenylyl sulfate. ATP + Sulfate <=> Diphosphate + Adenylyl sulfate (R00529, EC 2.7.7.4). Catalysed by sulfate adenylyltransferase subunit 1: cysN (Hsero_3103); sulfate adenylyltransferase subunit 2: cysD (Hsero_3102).
Pyruvate + L-Aspartate 4-semialdehyde => (2S,4S)-4-Hydroxy-2,3,4,5-tetrahydrodipicolinate. L-Aspartate 4-semialdehyde + Pyruvate <=> (2S,4S)-4-Hydroxy-2,3,4,5-tetrahydrodipicolinate + H2O (R10147, EC 4.3.3.7). Catalysed by 4-hydroxy-tetrahydrodipicolinate synthase: dapA (Hsero_3276), dapA (Hsero_1284).
(2S,4S)-4-Hydroxy-2,3,4,5-tetrahydrodipicolinate => 2,3,4,5-Tetrahydrodipicolinate. 2,3,4,5-Tetrahydrodipicolinate + NAD+ + H2O <=> (2S,4S)-4-Hydroxy-2,3,4,5-tetrahydrodipicolinate + NADH + H+ (R04198, EC 1.17.1.8). Catalysed by 4-hydroxy-tetrahydrodipicolinate reductase: dapB (Hsero_0606).
(2S,4S)-4-Hydroxy-2,3,4,5-tetrahydrodipicolinate => 2,3,4,5-Tetrahydrodipicolinate. 2,3,4,5-Tetrahydrodipicolinate + NADP+ + H2O <=> (2S,4S)-4-Hydroxy-2,3,4,5-tetrahydrodipicolinate + NADPH + H+ (R04199, EC 1.17.1.8). Catalysed by 4-hydroxy-tetrahydrodipicolinate reductase: dapB.

[Other genes on the map]
asd (Hsero_3296): aspartate-semialdehyde dehydrogenase protein [K00133; EC 1.2.1.11]

This pathway is Monobactam biosynthesis - Herbaspirillum seropedicae SmR1.
KEGG pathway hse00261
Class: Metabolism > Biosynthesis of other secondary metabolites
